MapMan bin: Coenzyme metabolism > thiamine pyrophosphate biosynthesis > bifunctional hydroxymethylpyrimidine kinase and thiamine-phosphate diphosphorylase (Th1)
Species: Chenopodium quinoa
Database: MapMan bin assignment (MapMan store resource 546)
Identifier: 7.2.3
Parent bin: Coenzyme metabolism > thiamine pyrophosphate biosynthesis

Genes assigned to this bin (2):
- aur62007953-ra
- aur62003134-ra
